One subsystem of EMBL GEMs Pseudorhodoplanes sinuspersici RIPI110, a genome-scale metabolic model of Pseudorhodoplanes sinuspersici RIPI110: 10 reactions and 12 genes.
The model file names no subsystems; reactions are grouped by the subsystem or pathway that their identifiers have in BiGG, VMH, KEGG or MetaCyc, so a group may be only a fragment of its pathway.

- Allantoin + H2O -> Allantoate + H+ in the cytosol. Allantoinase (EC 3.5.2.5), encoded by WP_086086170.1 or WP_086087422.1 or WP_086091109.1 or WP_086091730.1.
- Cyanate + 3 H+ + Bicarbonate -> 2 CO2 + Ammonium in the cytosol. Cyanate aminohydrolase (EC 4.2.1.104), encoded by WP_086091004.1.
- CO2 + 5,10-Methylenetetrahydrofolate + NADH + Ammonium -> Glycine + NAD+ + 5,6,7,8-Tetrahydrofolate in the cytosol. GLYCL 2 (EC 2.1.2.10), encoded by WP_086091182.1.
- CO2 + H2O <-> Carbonic acid in the cytosol. Carboxylic acid dissociation, encoded by WP_086087392.1 or WP_086088009.1.
- NADH + 2 Nitric oxide + 2 O2 -> H+ + NAD+ + 2 Nitrate in the cytosol. Nitric oxide dioxygenase (EC 1.14.12.17), encoded by WP_086088980.1.
- 2 H+ + Nitrate + 2 Reduced ferredoxin -> H2O + Nitrite + 2 Oxidized ferredoxin in the cytosol. Ferredoxin-nitrate reductase (EC 1.7.7.2), encoded by WP_086088984.1.
- 8 H+ + Nitrite + 6 Reduced ferredoxin -> 2 H2O + Ammonium + 6 Oxidized ferredoxin in the cytosol. Ferredoxin-Nitrite Reductase (EC 1.7.7.1), encoded by WP_086088982.1.
- NADPH + 2 Nitric oxide + 2 O2 -> H+ + NADP+ + 2 Nitrate in the cytosol. Nitric oxide dioxygenase (EC 1.14.12.17), encoded by WP_086088980.1.
- 3 Menaquinol 8 [cytosol] + 2 H+ [periplasm] + Nitrite [periplasm] -> 3 Menaquinone 8 [cytosol] + 2 H2O [periplasm] + Ammonium [periplasm]. Nitrite Reductase (Menaquinole-8, periplasm), no gene assigned.
- 2 H+ + H2O + (-)-Ureidoglycolate -> CO2 + Glyoxylate + 2 Ammonium in the cytosol. Ureidoglycolate hydrolase (EC 3.5.3.19), encoded by WP_086089263.1.

Genes: WP_086086170.1, WP_086087422.1, WP_086091109.1, WP_086091730.1, WP_086091004.1, WP_086091182.1, WP_086087392.1, WP_086088009.1, WP_086088984.1, WP_086088980.1, WP_086088982.1, WP_086089263.1

Subsystem: Nitrogen metabolism